Organism: Solanum lycopersicum
Source: MapMan bin assignment (MapMan store resource 539)

Component (1):
LOC101256634

Co-activator component (1):
Solyc08g076190

MapMan bin: DNA damage response > DNA damage sensing and signalling > ATR pathway > ATR-ATRIP transducer kinase complex
Identifier: 14.1.2.3
Parent bin: DNA damage response > DNA damage sensing and signalling > ATR pathway
Child terms with annotated genes: DNA damage response > DNA damage sensing and signalling > ATR pathway > ATR-ATRIP transducer kinase complex > kinase component ATR (1); DNA damage response > DNA damage sensing and signalling > ATR pathway > ATR-ATRIP transducer kinase complex > kinase co-activator component ATRIP (1)
